Organism: Spirodela polyrhiza
Source: MapMan bin assignment (PLAZA 5.0)

Genes assigned to this bin (1):
- Spipo9G0051900

MapMan bin: Amino acid metabolism > biosynthesis > glutamate family > glutamate-derived amino acids > arginine > carbamoyl phosphate synthetase heterodimer > large subunit
Identifier: 4.1.1.1.2.1.1
Parent bin: Amino acid metabolism > biosynthesis > glutamate family > glutamate-derived amino acids > arginine > carbamoyl phosphate synthetase heterodimer
